Biotin biosynthesis in Paracoccus limosus

Class: Cofactor biosynthesis. Proteins placed by automatic annotation (unreviewed entries).

Sub-pathway: biotin from 7,8-diaminononanoate
Step 1 of 2: dethiobiotin synthase (EC 6.3.3.3). Genes: bioD (GL279_16245, A0A844H9N2)
  (7R,8S)-7,8-diammoniononanoate + CO2 + ATP = (4R,5S)-dethiobiotin + ADP + phosphate + 3 H(+) [RHEA:15805]
  (7R,8S)-8-amino-7-(carboxyamino)nonanoate + ATP = (4R,5S)-dethiobiotin + ADP + phosphate + H(+) [RHEA:63684]
Step 2 of 2: biotin synthase (EC 2.8.1.6). Genes: bioB (GL279_16240, A0A844H960)
  (4R,5S)-dethiobiotin + (sulfur carrier)-SH + 2 reduced [2Fe-2S]-[ferredoxin] + 2 S-adenosyl-L-methionine = (sulfur carrier)-H + biotin + 2 5'-deoxyadenosine + 2 L-methionine + 2 oxidized [2Fe-2S]-[ferredoxin] [RHEA:22060]
